Organism: Promerops cafer. Proteins placed by automatic annotation (unreviewed entries).

Member: diphthine--ammonia ligase (EC 6.3.1.14). Genes: Dph6 (PROCAF_R06412, A0A7K6X5J0)
  diphthine-[translation elongation factor 2] + NH4(+) + ATP = diphthamide-[translation elongation factor 2] + AMP + diphosphate + H(+) [RHEA:19753]
Member: 2-(3-amino-3-carboxypropyl)histidine synthase (EC 2.5.1.108). Genes: Dph1 (PROCAF_R14287, A0A7K6XQ41)
  L-histidyl-[translation elongation factor 2] + S-adenosyl-L-methionine = 2-[(3S)-amino-3-carboxypropyl]-L-histidyl-[translation elongation factor 2] + S-methyl-5'-thioadenosine + H(+) [RHEA:36783]
Member: diphthine methyl ester synthase (EC 2.1.1.314). Genes: Dph5 (PROCAF_R00431, A0A7K6Y4K5)
  2-[(3S)-amino-3-carboxypropyl]-L-histidyl-[translation elongation factor 2] + 4 S-adenosyl-L-methionine = diphthine methyl ester-[translation elongation factor 2] + 4 S-adenosyl-L-homocysteine + 3 H(+) [RHEA:42652]
Other members. Genes: Dph2 (PROCAF_R06122, A0A7K6XV50)

Pathway: peptidyl-diphthamide biosynthesis (protein modification) in Promerops cafer.
